Organism: Trifolium pratense
Source: MapMan bin assignment (PLAZA 5.0)

Genes assigned to this bin (4):
TPR.G37127, TPR.G13000, TPR.G3071, TPR.G37038

MapMan bin: Lipid metabolism > lipid degradation > sphingolipid degradation > ceramidase activities > alkaline ceramidase (ACER)
Identifier: 5.7.5.2.2
Parent bin: Lipid metabolism > lipid degradation > sphingolipid degradation > ceramidase activities
